Pathway: Selenocompound metabolism - Desulfobaculum bizertense
KEGG pathway pbiz00450
Organism: Desulfobaculum bizertense (Prokaryotes > Bacteria > Thermodesulfobacteriota > Desulfobaculum)
Genes are placed on KEGG's reference pathway by orthology. The organism may not use every step.
Class: Metabolism > Metabolism of other amino acids

Reactions
* L-Selenocysteine => L-Alanine + Hydrogen selenide. L-Selenocysteine + Reduced acceptor <=> Hydrogen selenide + L-Alanine + Acceptor (R03599, EC 4.4.1.16). Catalysed by cysteine desulfurase / selenocysteine lyase: LWC08_01575.
* Hydrogen selenide => Selenophosphoric acid. ATP + Hydrogen selenide + H2O <=> AMP + Selenophosphoric acid + Orthophosphate (R03595, EC 2.7.9.3). Catalysed by selenide, water dikinase: selD (LWC08_07745).
* L-Seryl-tRNA(Sec) + Selenophosphoric acid => L-Selenocysteinyl-tRNA(Sec). L-Seryl-tRNA(Sec) + Selenophosphoric acid <=> L-Selenocysteinyl-tRNA(Sec) + Orthophosphate (R08219, EC 2.9.1.1). Catalysed by L-seryl-tRNA(Ser) seleniumtransferase: selA (LWC08_09190).
* Selenate => Adenylyl selenate. ATP + Selenate <=> Diphosphate + Adenylyl selenate (R04929, EC 2.7.7.4). Catalysed by sulfate adenylyltransferase: sat (LWC08_14805).
* Selenohomocysteine => L-Selenomethionine. Selenohomocysteine + 5-Methyltetrahydropteroyltri-L-glutamate <=> L-Selenomethionine + Tetrahydropteroyltri-L-glutamate (R09365, EC 2.1.1.13). Catalysed by 5-methyltetrahydrofolate--homocysteine methyltransferase: LWC08_05400; methionine synthase / methylenetetrahydrofolate reductase (NADH): LWC08_00680.
* L-Selenomethionine => Selenomethionyl-tRNA(Met). ATP + L-Selenomethionine + tRNA(Met) <=> AMP + Diphosphate + Selenomethionyl-tRNA(Met) (R04773, EC 6.1.1.10). Catalysed by methionyl-tRNA synthetase: metG (LWC08_08095).
* Selenite => Hydrogen selenide. Hydrogen selenide + 3 NADP+ + 3 H2O <=> Selenite + 3 NADPH + 5 H+ (R03596, EC 1.8.1.9). Catalysed by thioredoxin reductase (NADPH): LWC08_01815, LWC08_05065, LWC08_12350, LWC08_13025.
* Methylselenic acid => Methaneselenol. 2 NADPH + 2 H+ + Methylselenic acid <=> 2 NADP+ + 2 H2O + Methaneselenol (R09372, EC 1.8.1.9). Catalysed by thioredoxin reductase (NADPH): LWC08_01815, LWC08_05065, LWC08_12350, LWC08_13025.
